One subsystem of EMBL GEMs Cetobacterium ceti ATCC 700028, a genome-scale metabolic model of Cetobacterium ceti ATCC 700028: 3 reactions.
The model file names no subsystems; reactions are grouped by the subsystem or pathway that their identifiers have in BiGG, VMH, KEGG or MetaCyc, so a group may be only a fragment of its pathway.

- ATP + CoA + 4 H+ + Benzoate → AMP + Diphosphate + Benzoyl-CoA in the cytosol. Benzoate CoA ligase (EC 6.2.1.25), no gene assigned.
- CoA + 4 H+ + O-Succinylbenzoyl-CoA ⇌ Succinyl-CoA + Benzoyl-CoA in the cytosol. Benzoylsuccinyl-CoA thiolase, no gene assigned.
- 4 H+ + Succinyl-CoA + Benzoate ⇌ Succinate + Benzoyl-CoA in the cytosol. Succinyl:benzoate CoA transferase, no gene assigned.

Subsystem: Aromatic Compound degradation